CTP biosynthesis via de novo pathway in Saccharothrix saharensis

Class: Pyrimidine metabolism. Proteins placed by automatic annotation (unreviewed entries).

Sub-pathway: UDP from UMP (UMPK route)
Step 1 of 1: UMP kinase (EC 2.7.4.22). Genes: pyrH (FHX81_5817, A0A543JKM4)
  UMP + ATP = UDP + ADP [RHEA:24400]

Sub-pathway: CTP from UDP
Step 2 of 2: CTP synthase (glutamine hydrolyzing) (EC 6.3.4.2). Genes: FHX81_1705 (A0A543J9B1)
  UTP + L-glutamine + ATP + H2O = CTP + L-glutamate + ADP + phosphate + 2 H(+) [RHEA:26426]
Step 2 of 2: CTP synthase (glutamine hydrolyzing) (EC 6.3.4.2). Genes: pyrG (FHX81_6319, A0A543JM53)
  UTP + L-glutamine + ATP + H2O = CTP + L-glutamate + ADP + phosphate + 2 H(+) [RHEA:26426]
  L-glutamine + H2O = L-glutamate + NH4(+) [RHEA:15889]
  UTP + NH4(+) + ATP = CTP + ADP + phosphate + 2 H(+) [RHEA:16597]
